MapMan bin: RNA processing > RNA modification > histidine-tRNA maturation
Species: Vaccinium macrocarpon
Database: MapMan bin assignment (PLAZA 5.0)
Identifier: 16.5.10
Parent bin: RNA processing > RNA modification
Child terms with annotated genes: RNA processing > RNA modification > histidine-tRNA maturation > histidine-tRNA guanylyltransferase (ICA) (5)

RNA processing > RNA modification > histidine-tRNA maturation > histidine-tRNA guanylyltransferase (ICA) (5):
vmacro12890, vmacro13881, vmacro14893, vmacro14894, vmacro20266
